Pathway: Ubiquitin mediated proteolysis - Clarias gariepinus (North African catfish)
KEGG pathway cgar04120
Organism: Clarias gariepinus (North African catfish) (Eukaryotes > Animals > Fishes > Siluriformes)
Projected from a reference pathway through KEGG orthologs, so not all of it need apply to this organism.
Class: Genetic Information Processing > Folding, sorting and degradation

Protein ubiquitination plays an important role in eukaryotic cellular processes. It mainly functions as a signal for 26S proteasome dependent protein degradation. The addition of ubiquitin to proteins being degraded is performed by a reaction cascade consisting of three enzymes, named E1 (ubiquitin activating enzyme), E2 (ubiquitin conjugating enzyme), and E3 (ubiquitin ligase). Each E3 has specificity to its substrate, or proteins to be targeted by ubiquitination. Many E3s are discovered in eukaryotes and they are classified into four types: HECT type, U-box type, single RING-finger type, and multi-subunit RING-finger type. Multi-subunit RING-finger E3s are exemplified by cullin-Rbx E3s and APC/C. They consist of a RING-finger-containing subunit (RBX1 or RBX2) that functions to bind E2s, a scaffold-like cullin molecule, adaptor proteins, and a target recognizing subunit that binds substrates.

Genes
* ube2r2 (128507559): ubiquitin-conjugating enzyme E2 R [K02207; EC 2.3.2.23]
* cdc34b (128513056): ubiquitin-conjugating enzyme E2 R [K02207; EC 2.3.2.23]
* uba52 (128524572): ubiquitin-large subunit ribosomal protein L40e [K02927]
* rps27a (128508767): ubiquitin-small subunit ribosomal protein S27Ae [K02977]
* skp1 (128507866): S-phase kinase-associated protein 1 [K03094]
* traf6 (128519127): TNF receptor-associated factor 6 [K03175; EC 2.3.2.27]
* uba1 (128510262): ubiquitin-activating enzyme E1 [K03178; EC 6.2.1.45]
* uba7 (128526691): ubiquitin-activating enzyme E1 [K03178; EC 6.2.1.45]
* cul1a (128513144): cullin 1 [K03347]
* cul1b (128514092): cullin 1 [K03347]
* anapc1 (128528855): anaphase-promoting complex subunit 1 [K03348]
* anapc2 (128511759): anaphase-promoting complex subunit 2 [K03349]
* cdc27 (128516044): anaphase-promoting complex subunit 3 [K03350]
* anapc4 (128515391): anaphase-promoting complex subunit 4 [K03351]
* anapc5 (128529750): anaphase-promoting complex subunit 5 [K03352]
* cdc16 (128523705): anaphase-promoting complex subunit 6 [K03353]
* anapc7 (128529832): anaphase-promoting complex subunit 7 [K03354]
* cdc23 (128507575): anaphase-promoting complex subunit 8 [K03355]
* anapc10 (128510681): anaphase-promoting complex subunit 10 [K03357]
* anapc11 (128527132): anaphase-promoting complex subunit 11 [K03358]
* cdc26 (128512480): anaphase-promoting complex subunit 12 [K03359]
* fbxw11b (128505546): F-box and WD-40 domain protein 1/11 [K03362]
* fbxw11a (128509336): F-box and WD-40 domain protein 1/11 [K03362]
* cdc20 (128513287): cell division cycle 20, cofactor of APC complex [K03363]
* 128513421: cell division cycle 20-like protein 1, cofactor of APC complex [K03364]
* fzr1b (128524191): cell division cycle 20-like protein 1, cofactor of APC complex [K03364]
* fzr1a (128530420): cell division cycle 20-like protein 1, cofactor of APC complex [K03364]
* rbx1 (128516011): E3 ubiquitin-protein ligase RBX1 [K03868; EC 2.3.2.32]
* 128513019: cullin 3 [K03869]
* cul3b (128513117): cullin 3 [K03869]
* cul2 (128520286): cullin 2 [K03870]
* vhl (128526792): von Hippel-Lindau disease tumor supressor [K03871]
* elocb (128513318): elongin-C [K03872]
* 128540814: elongin-B [K03873]
* elob (128544148): elongin-B [K03873]
* skp2 (128507127): F-box and leucine-rich repeat protein 1 (S-phase kinase-associated protein 2) [K03875]
* map3k1 (128505398): mitogen-activated protein kinase kinase kinase 1 [K04416; EC 2.7.11.25]
* siah1 (128528287): E3 ubiquitin-protein ligase SIAH1 [K04506; EC 2.3.2.27]
* ube2l3b (128509272): ubiquitin-conjugating enzyme E2 L3 [K04552; EC 2.3.2.23]
* ube2l3a (128545340): ubiquitin-conjugating enzyme E2 L3 [K04552; EC 2.3.2.23]
* ube2j2 (128510812): ubiquitin-conjugating enzyme E2 J2 [K04554; EC 2.3.2.23]
* 128511707: ubiquitin-conjugating enzyme E2 J2 [K04554; EC 2.3.2.23]
* ube2g2 (128526800): ubiquitin-conjugating enzyme E2 G2 [K04555; EC 2.3.2.23]
* prkn (128528504): parkin [K04556; EC 2.3.2.31]
* ube2kb (128508337): ubiquitin-conjugating enzyme (huntingtin interacting protein 2) [K04649; EC 2.3.2.23]
* ube2ka (128544066): ubiquitin-conjugating enzyme (huntingtin interacting protein 2) [K04649; EC 2.3.2.23]
* smurf1 (128518892): E3 ubiquitin ligase SMURF1/2 [K04678; EC 2.3.2.26]
* 128526615: E3 ubiquitin ligase SMURF1/2 [K04678; EC 2.3.2.26]
* smurf2 (128544230): E3 ubiquitin ligase SMURF1/2 [K04678; EC 2.3.2.26]
* socs1b (128506249): suppressor of cytokine signaling 1 [K04694]
* socs1a (128544156): suppressor of cytokine signaling 1 [K04694]
* socs3b (128541406): suppressor of cytokine signaling 3 [K04696]
* socs3a (128545022): suppressor of cytokine signaling 3 [K04696]
* pias1a (128519103): E3 SUMO-protein ligase PIAS1 [K04706; EC 2.3.2.-]
* pias1b (128527557): E3 SUMO-protein ligase PIAS1 [K04706; EC 2.3.2.-]
* cbl (128533560): E3 ubiquitin-protein ligase CBL [K04707; EC 2.3.2.27]
* xiap (128532286): E3 ubiquitin-protein ligase XIAP [K04725; EC 2.3.2.27]
* wwp2 (128532343): NEDD4-like E3 ubiquitin-protein ligase WWP2 [K05630; EC 2.3.2.26]
* itchb (128510320): E3 ubiquitin-protein ligase Itchy [K05632; EC 2.3.2.26]
* itcha (128526439): E3 ubiquitin-protein ligase Itchy [K05632; EC 2.3.2.26]
* 128520073: NEDD4-like E3 ubiquitin-protein ligase WWP1 [K05633; EC 2.3.2.26]
* mdm2 (128534273): E3 ubiquitin-protein ligase Mdm2 [K06643; EC 2.3.2.27]
* ube2c (128526773): ubiquitin-conjugating enzyme E2 C [K06688; EC 2.3.2.23]
* ube2d2 (128505726): ubiquitin-conjugating enzyme E2 D [K06689; EC 2.3.2.23]
* ube2d3 (128528683): ubiquitin-conjugating enzyme E2 D [K06689; EC 2.3.2.23]
* ube2d4 (128530349): ubiquitin-conjugating enzyme E2 D [K06689; EC 2.3.2.23]
* ube2d1a (128535821): ubiquitin-conjugating enzyme E2 D [K06689; EC 2.3.2.23]
* ube2d1b (128541334): ubiquitin-conjugating enzyme E2 D [K06689; EC 2.3.2.23]
* ube2d2l (128545104): ubiquitin-conjugating enzyme E2 D [K06689; EC 2.3.2.23]
* rhobtb4 (128509289): Rho-related BTB domain-containing protein 1/2 [K07868]
* 128529702: Rho-related BTB domain-containing protein 1/2 [K07868]
* rhobtb1 (128541308): Rho-related BTB domain-containing protein 1/2 [K07868]
* mid1 (128506886): midline 1 [K08285; EC 2.3.2.27]
* stub1 (128520482): STIP1 homology and U-box containing protein 1 [K09561; EC 2.3.2.27]
* 128511022: F-box protein 2 [K10099]
* fbxo2 (128511485): F-box protein 2 [K10099]
* cop1 (128527714): E3 ubiquitin-protein ligase RFWD2 [K10143; EC 2.3.2.27]
* rchy1 (128509872): RING finger and CHY zinc finger domain-containing protein 1 [K10144; EC 2.3.2.27]
* fbxw7 (128508388): F-box and WD-40 domain protein 7 [K10260]
* fbxw8 (128509541): F-box and WD-40 domain protein 8 [K10264]
* klhl13 (128512038): kelch-like protein 9/13 [K10447]
* si:rp71-68n21.9 (128524598): kelch-like protein 9/13 [K10447]
* keap1a (128522874): kelch-like protein 19 [K10456]
* keap1b (128526471): kelch-like protein 19 [K10456]
* ercc8 (128530780): DNA excision repair protein ERCC-8 [K10570]
* det1 (128531322): de-etiolated-1 [K10571]
* ube2al (128506737): ubiquitin-conjugating enzyme E2 A [K10573; EC 2.3.2.23]
* 128524241: ubiquitin-conjugating enzyme E2 A [K10573; EC 2.3.2.23]
* ube2a (128532253): ubiquitin-conjugating enzyme E2 A [K10573; EC 2.3.2.23]
* 128507751: ubiquitin-conjugating enzyme E2 B [K10574; EC 2.3.2.23]
* ube2g1b (128507600): ubiquitin-conjugating enzyme E2 G1 [K10575; EC 2.3.2.23]
* ube2g1a (128512471): ubiquitin-conjugating enzyme E2 G1 [K10575; EC 2.3.2.23]
* ube2h (128534199): ubiquitin-conjugating enzyme E2 H [K10576; EC 2.3.2.23]
* ube2ia (128519161): ubiquitin-conjugating enzyme E2 I [K10577]
* ube2ib (128519745): ubiquitin-conjugating enzyme E2 I [K10577]
* ube2j1 (128508790): ubiquitin-conjugating enzyme E2 J1 [K10578; EC 2.3.2.23]
* ube2m (128518348): ubiquitin-conjugating enzyme E2 M [K10579; EC 2.3.2.34]
* ube2na (128527806): ubiquitin-conjugating enzyme E2 N [K10580; EC 2.3.2.23]
* ube2o (128526203): ubiquitin-conjugating enzyme E2 O [K10581; EC 2.3.2.24]
* ube2q2 (128513139): ubiquitin-conjugating enzyme E2 Q [K10582; EC 2.3.2.23]
* ube2ql1 (128515548): ubiquitin-conjugating enzyme E2 Q [K10582; EC 2.3.2.23]
* ube2q1 (128527833): ubiquitin-conjugating enzyme E2 Q [K10582; EC 2.3.2.23]
* ube2s (128519746): ubiquitin-conjugating enzyme E2 S [K10583; EC 2.3.2.23]
* ube2z (128544593): ubiquitin-conjugating enzyme E2 Z [K10585; EC 2.3.2.23]
* birc6 (128535989): baculoviral IAP repeat-containing protein 6 (apollon) [K10586; EC 2.3.2.23]
* ube3a (128526307): ubiquitin-protein ligase E3 A [K10587; EC 2.3.2.26]
* ube3b (128509166): ubiquitin-protein ligase E3 B [K10588; EC 2.3.2.26]
* ube3c (128524176): ubiquitin-protein ligase E3 C [K10589; EC 2.3.2.26]
* trip12 (128528370): E3 ubiquitin-protein ligase TRIP12 [K10590; EC 2.3.2.26]
* nedd4a (128527428): E3 ubiquitin-protein ligase NEDD4 [K10591; EC 2.3.2.26]
* huwe1 (128510202): E3 ubiquitin-protein ligase HUWE1 [K10592; EC 2.3.2.26]
* ubr5 (128514461): E3 ubiquitin-protein ligase EDD1 [K10593; EC 2.3.2.26]
* herc2 (128527090): E3 ubiquitin-protein ligase HERC2 [K10595; EC 2.3.2.26]
* ube4a (128533179): ubiquitin conjugation factor E4 A [K10596; EC 2.3.2.27]
* ube4b (128510487): ubiquitin conjugation factor E4 B [K10597; EC 2.3.2.27]
* ppil2 (128508921): peptidyl-prolyl cis-trans isomerase-like 2 [K10598; EC 5.2.1.8]
* prpf19 (128531550): pre-mRNA-processing factor 19 [K10599; EC 2.3.2.27]
* ubox5 (128529714): U-box domain-containing protein 5 [K10600; EC 2.3.2.27]
* syvn1 (128531525): E3 ubiquitin-protein ligase synoviolin [K10601; EC 2.3.2.27]
* 128514351: E3 ubiquitin-protein ligase NHLRC1 [K10602; EC 2.3.2.27]
* aire (128533516): autoimmune regulator [K10603]
* mgrn1b (128519271): E3 ubiquitin-protein ligase MGRN1 [K10604; EC 2.3.2.27]
* mgrn1a (128540983): E3 ubiquitin-protein ligase MGRN1 [K10604; EC 2.3.2.27]
* fancl (128528635): E3 ubiquitin-protein ligase FANCL [K10606; EC 2.3.2.27]
* trim32 (128511890): tripartite motif-containing protein 32 [K10607; EC 2.3.2.27]
* trim37 (128505635): tripartite motif-containing protein 37 [K10608; EC 2.3.2.27]
* cul4a (128506605): cullin 4 [K10609]
* cul4b (128532138): cullin 4 [K10609]
* ddb1 (128527792): DNA damage-binding protein 1 [K10610]
* rnf7 (128527415): RING-box protein 2 [K10611]
* cul5a (128532966): cullin 5 [K10612]
* 128529037: E3 ubiquitin-protein ligase HERC3 [K10614; EC 2.3.2.26]
* herc4 (128528430): E3 ubiquitin-protein ligase HERC4 [K10615; EC 2.3.2.26]
* sae1 (128532849): ubiquitin-like 1-activating enzyme E1 A [K10684; EC 6.2.1.45]
* uba2 (128531292): ubiquitin-like 1-activating enzyme E1 B [K10685; EC 6.2.1.45]
* uba3 (128510468): NEDD8-activating enzyme E1 [K10686; EC 6.2.1.64]
* ube2wa (128513168): ubiquitin-conjugating enzyme E2 W [K10688; EC 2.3.2.23, 2.3.2.25]
* ube2wb (128513913): ubiquitin-conjugating enzyme E2 W [K10688; EC 2.3.2.23, 2.3.2.25]
* uba6 (128508706): ubiquitin-activating enzyme E1-like protein 2 [K10699; EC 6.2.1.45]
* anapc13 (128507804): anaphase-promoting complex subunit 13 [K12456]
* nedd4l (128507224): E3 ubiquitin-protein ligase NEDD4-like [K13305; EC 2.3.2.26]
* birc2 (128508088): baculoviral IAP repeat-containing protein 2/3 [K16060]
* birc7 (128510621): baculoviral IAP repeat-containing protein 7/8 [K16061]
* pias2 (128509031): E3 SUMO-protein ligase PIAS2 [K16063; EC 2.3.2.-]
* pias4b (128513206): E3 SUMO-protein ligase PIAS4 [K16065; EC 2.3.2.27]
* pias4a (128543341): E3 SUMO-protein ligase PIAS4 [K16065; EC 2.3.2.27]
* ube2e2 (128514416): ubiquitin-conjugating enzyme E2 E [K20217; EC 2.3.2.23]
* 128515827: ubiquitin-conjugating enzyme E2 E [K20217; EC 2.3.2.23]
* ube2e1 (128515880): ubiquitin-conjugating enzyme E2 E [K20217; EC 2.3.2.23]
* ube2e3 (128524384): ubiquitin-conjugating enzyme E2 E [K20217; EC 2.3.2.23]
* cblb (128545725): E3 ubiquitin-protein ligase CBL-B [K22517; EC 2.3.2.27]
* cblc (128520789): E3 ubiquitin-protein ligase CBL-C [K22518; EC 2.3.2.27]
* anapc15 (128532763): anaphase-promoting complex subunit 15 [K25228]
* anapc16 (128541082): anaphase-promoting complex subunit 16 [K25229]
